A KEGG organism pathway
Organism: Yamadazyma tenuis (Eukaryotes > Fungi > Ascomycetes > Pichiomycetes)
Genes are placed on KEGG's reference pathway by orthology. The organism may not use every step.

Genes
  SUI2 (18250687): translation initiation factor 2 subunit 1 [K03237]
  SUI3 (18246600): translation initiation factor 2 subunit 2 [K03238]
  GCN3 (18245355): translation initiation factor eIF-2B subunit alpha [K03239]
  GCD6 (18250305): translation initiation factor eIF-2B subunit epsilon [K03240]
  GCD1 (18247340): translation initiation factor eIF-2B subunit gamma [K03241]
  GCD11 (18247008): translation initiation factor 2 subunit 3 [K03242]
  GCD7 (18246594): translation initiation factor eIF-2B subunit beta [K03754]
  SSC1 (18245426): molecular chaperone DnaK [K04043]
  PSN45_002637 (18245594): molecular chaperone DnaK [K04043]
  HSP60 (18247862): chaperonin [K04077; EC 5.6.1.7]
  HSP90 (18245492): molecular chaperone HtpG [K04079]
  GLC7 (18247141): type 1 serine\/threonine-protein phosphatase catalytic subunit glc7 [K06269; EC 3.1.3.16]
  TOR1 (18248819): phosphatidylinositol kinase-protein kinase tor1 [K07203; EC 2.7.11.1]
  KOG1 (18248687): regulatory associated protein of mTOR [K07204]
  PSN45_000288 (18247704): uncharacterized protein [K07232; EC 4.3.2.7]
  LST8 (18246454): target of rapamycin complex subunit LST8 [K08266]
  AUT7 (18247085): GABA(A) receptor-associated protein [K08341]
  PIM1 (18249616): ATP-dependent Lon protease pim1 [K08675; EC 3.4.21.53]
  GCN2 (18245993): eukaryotic translation initiation factor 2-alpha kinase [K16196; EC 2.7.11.1]
  PSN45_003101 (18250196): TELO2-interacting protein 1 [K20403]
  PSN45_005310 (18250709): coiled-coil-helix-coiled-coil-helix domain-containing protein 2 [K22758]
  OMA1 (18245769): metalloendopeptidase OMA1, mitochondrial [K23010; EC 3.4.24.-]

Name of this pathway: Integrated stress response (ISR) signaling pathway - Yamadazyma tenuis
KEGG pathway cten04156
Class: Cellular Processes > Cell growth and death
